Organism: Nocardia amikacinitolerans. Proteins placed by automatic annotation (unreviewed entries).

Member: tRNA (guanine(46)-N(7))-methyltransferase (EC 2.1.1.33). Genes: trmB (SAMN04244553_4493, A0A285LV40)
  guanosine(46) in tRNA + S-adenosyl-L-methionine = N(7)-methylguanosine(46) in tRNA + S-adenosyl-L-homocysteine [RHEA:42708]

Pathway: N(7)-methylguanine-tRNA biosynthesis (trna modification) in Nocardia amikacinitolerans.
